Organism: Plectonema cf. radiosum LEGE 06105. Proteins placed by automatic annotation (unreviewed entries).

Sub-pathway: S-adenosyl-L-methionine from L-methionine
Step 1 of 1: methionine adenosyltransferase (EC 2.5.1.6). Genes: metK (IQ247_25540, A0A8J7JVM5)
  L-methionine + ATP + H2O = S-adenosyl-L-methionine + phosphate + diphosphate [RHEA:21080]

Pathway: S-adenosyl-L-methionine biosynthesis (amino-acid biosynthesis) in Plectonema cf. radiosum LEGE 06105.
